Carbohydrate-active enzymes of one genome, by CAZy family (locus or protein name [GenBank protein]).
Glycoside Hydrolases (GH) in 39 proteins; GlycosylTransferases (GT) in 52 proteins; Carbohydrate Esterases (CE) in 18 proteins; Carbohydrate-Binding Modules (CBM) in 4 proteins

GH3 (2): MOTT27_04765 (BglS) [ARR85586.1]; MOTT27_04686 (LpqI) [ARR85507.1]
GH5 (2): MOTT27_00299 (fragment) [ARR81120.1]; MOTT27_01957 (fragment) [ARR82778.1]
GH6 (1): MOTT27_00295 [ARR81116.1]
GH13 (5): MOTT27_02454 [ARR83275.1]; MOTT27_01529 (fragment) [ARR82350.1]; MOTT27_01384 [ARR82205.1]; MOTT27_02896 [ARR83717.1]; MOTT27_04871 [ARR85692.1]
GH15 (2): MOTT27_02777 [ARR83598.1]; MOTT27_01606 [ARR82427.1]
GH16 (2): MOTT27_02371 [ARR83192.1]; MOTT27_04608 [ARR85429.1]
GH38 (1): MOTT27_04268 [ARR85089.1]
GH57 (1): MOTT27_03613 [ARR84434.1]
GH65 (1): MOTT27_04097 [ARR84918.1]
GH76 (1): MOTT27_04550 [ARR85371.1]
GH77 (1): MOTT27_02545 [ARR83366.1]
GH92 (1): MOTT27_04303 [ARR85124.1]
GH172 (1): MOTT27_00331 [ARR81152.1]
GH178 (1): MOTT27_02364 [ARR83185.1]
GH183 (2): MOTT27_00922 [ARR81743.1]; MOTT27_00358 [ARR81179.1]
GHnc (11): MOTT27_00879 [ARR81700.1]; MOTT27_01281 [ARR82102.1]; MOTT27_05018 [ARR85839.1]; MOTT27_03244 [ARR84065.1]; MOTT27_01068 (LpqU) [ARR81889.1]; MOTT27_02432 (fragment) [ARR83253.1]; MOTT27_00599 [ARR81420.1]; MOTT27_01554 [ARR82375.1]; MOTT27_03550 [ARR84371.1]; MOTT27_01484 [ARR82305.1]; MOTT27_02361 [ARR83182.1]
GT1 (8): MOTT27_02949 (fragment) [ARR83770.1]; MOTT27_02955 [ARR83776.1]; MOTT27_01032 (fragment) [ARR81853.1]; MOTT27_01033 (CpsH) (fragment) [ARR81854.1]; MOTT27_03355 [ARR84176.1]; MOTT27_02354 (fragment) [ARR83175.1]; MOTT27_02954 (fragment) [ARR83775.1]; MOTT27_01131 (fragment) [ARR81952.1]
GT2 (10): MOTT27_02937 [ARR83758.1]; MOTT27_00223 [ARR81044.1]; MOTT27_00443 [ARR81264.1]; MOTT27_02946 (fragment) [ARR83767.1]; MOTT27_03956 (WbbL) [ARR84777.1]; MOTT27_02224 [ARR83045.1]; MOTT27_04353 [ARR85174.1]; MOTT27_04230 [ARR85051.1]; MOTT27_04502 (fragment) [ARR85323.1]; MOTT27_00253 [ARR81074.1]
GT4 (12): MOTT27_04331 [ARR85152.1]; MOTT27_01869 [ARR82690.1]; MOTT27_03614 [ARR84435.1]; MOTT27_02362 [ARR83183.1]; MOTT27_01269 [ARR82090.1]; MOTT27_03808 [ARR84629.1]; MOTT27_04715 [ARR85536.1]; MOTT27_03198 [ARR84019.1]; MOTT27_00754 [ARR81575.1]; MOTT27_01027 (fragment) [ARR81848.1]; MOTT27_02003 [ARR82824.1]; MOTT27_04413 [ARR85234.1]
GT20 (1): MOTT27_00584 [ARR81405.1]
GT28 (1): MOTT27_02034 [ARR82855.1]
GT35 (1): MOTT27_01386 [ARR82207.1]
GT39 (1): MOTT27_01015 [ARR81836.1]
GT51 (2): MOTT27_00067 [ARR80888.1]; MOTT27_00400 [ARR81221.1]
GT53 (3): MOTT27_00244 [ARR81065.1]; MOTT27_00240 [ARR81061.1]; MOTT27_00239 [ARR81060.1]
GT81 (1): MOTT27_01265 [ARR82086.1]
GT83 (2): MOTT27_02821 [ARR83642.1]; MOTT27_04607 [ARR85428.1]
GT85 (1): MOTT27_00245 [ARR81066.1]
GT87 (2): MOTT27_02010 (fragment) [ARR82831.1]; MOTT27_01214 [ARR82035.1]
GT89 (1): MOTT27_00226 [ARR81047.1]
GT119 (2): MOTT27_02033 (FtsW) [ARR82854.1]; MOTT27_00019 (FtsW) [ARR80840.1]
GTnc (2): MOTT27_01034 [ARR81855.1]; MOTT27_03288 [ARR84109.1]
GTnc+GT4 (1): MOTT27_01035 [ARR81856.1]
CE1 (4): MOTT27_00228 [ARR81049.1]; MOTT27_02430 (FbpB) (fragment) [ARR83251.1]; MOTT27_04868 [ARR85689.1]; MOTT27_00227 [ARR81048.1]
CE4 (1): MOTT27_01124 [ARR81945.1]
CE5 (10): MOTT27_00338 [ARR81159.1]; MOTT27_02342 [ARR83163.1]; MOTT27_04018 [ARR84839.1]; MOTT27_02315 (fragment) [ARR83136.1]; MOTT27_02366 [ARR83187.1]; MOTT27_01906 (fragment) [ARR82727.1]; MOTT27_02310 (fragment) [ARR83131.1]; MOTT27_04148 (fragment) [ARR84969.1]; MOTT27_04910 [ARR85731.1]; MOTT27_04147 [ARR84968.1]
CE9 (1): MOTT27_04044 [ARR84865.1]
CE14 (2): MOTT27_01225 [ARR82046.1]; MOTT27_01113 (McA) [ARR81934.1]
CBM48+GH13 (4): MOTT27_02897 [ARR83718.1]; MOTT27_01383 [ARR82204.1]; MOTT27_03838 [ARR84659.1]; MOTT27_02895 [ARR83716.1]

Name of this entry: Mycobacterium intracellulare subsp. yongonense Asan 36527.